Organism: Blattabacterium Blattella germanica Bge Alboraia, genome GCF_000022605.2 (Bacteroidota); 9 of 11 orthologous groups of one pathway present.

- IlvA, Threonine deaminase (COG1171; EC 4.3.1.19): BLBBGE_RS02720 (WP_012841068.1, 421 aa)
  L-threonine = 2-oxobutanoate + NH4(+)
- IlvB, Acetolactate synthase large subunit (COG0028; EC 2.2.1.6): BLBBGE_RS02735 (WP_012841071.1, 564 aa)
  2 pyruvate + H(+) = (2S)-2-acetolactate + CO2
- IlvC, Ketol-acid reductoisomerase (COG0059; EC 1.1.1.86): BLBBGE_RS02725 (WP_012841069.1, 350 aa)
  (1) (2R)-2,3-dihydroxy-3-methylbutanoate + NADP(+) = (2S)-2-acetolactate + NADPH + H(+). (2) (2R,3R)-2,3-dihydroxy-3-methylpentanoate + NADP(+) = (S)-2-ethyl-2-hydroxy-3-oxobutanoate + NADPH + H(+)
- IlvD, Dihydroxyacid dehydratase (COG0129; EC 4.2.1.9): BLBBGE_RS02740 (WP_012841072.1, 562 aa)
  (2R)-2,3-dihydroxy-3-methylbutanoate = 3-methyl-2-oxobutanoate + H2O
- LeuA, Isopropylmalate synthase (COG0119; EC 2.3.3.13): BLBBGE_RS00330 (WP_012840615.1, 405 aa)
  3-methyl-2-oxobutanoate + acetyl-CoA + H2O = (2S)-2-isopropylmalate + CoA + H(+)
- LeuC, 3-isopropylmalate dehydratase large subunit (COG0065; EC 4.2.1.33): BLBBGE_RS00335 (WP_012840616.1, 456 aa)
  (2R,3S)-3-isopropylmalate = (2S)-2-isopropylmalate
- LeuD, 3-isopropylmalate dehydratase small subunit (COG0066; EC 4.2.1.33): BLBBGE_RS00340 (WP_041936670.1, 199 aa)
  (2R,3S)-3-isopropylmalate = (2S)-2-isopropylmalate
- IlvE, Branched-chain amino acid aminotransferase (COG0115; EC 2.6.1.42): BLBBGE_RS02250 (WP_012840977.1, 353 aa)
  L-leucine + 2-oxoglutarate = 4-methyl-2-oxopentanoate + L-glutamate
- AspB, Alanine aminotransferase (COG0436; EC 2.6.1.2): BLBBGE_RS01680 (WP_012840868.1, 384 aa), BLBBGE_RS01745 (WP_012840881.1, 396 aa)
  L-alanine + 2-oxoglutarate = pyruvate + L-glutamate
Not found in this genome: IlvH (COG0440), TyrB (COG1448)

Pathway or system: Isoleucine, leucine, valine biosynthesis.
